Arabinogalactan biosynthesis - Mycobacterium - Gordonia amarae
KEGG pathway gam00572
Organism: Gordonia amarae (Prokaryotes > Bacteria > Actinomycetota > Gordonia)
Genes are placed on KEGG's reference pathway by orthology. The organism may not use every step.
Only part of this genome's gene assignments is listed here.
Class: Metabolism > Glycan biosynthesis and metabolism

Just like lipoarabinomannan (map00571), arabinogalactan (AG) is a major heteropolysaccharide found on the mycobacterium cell wall. AG consists of a linear galactan chain of galactofuranosyl (Galf) residues covalently connected to peptidoglycan (PG), with branches of three similar arabinan chains comprising arabinofuranosyl (Araf) residues. The non-reducing ends of arabinans are often covalently attached to the long fatty acids of mycolic acids. Thus, the covalently linked network of PG and mycolylated AG, termed the mycolyl-arabinogalactan-peptidoglycan (mAGP) complex, forms an exceptionally robust cell wall and provides a permeability barrier to antibiotics.

Galactofuranan biosynthesis, decaprenyl phosphate + UDP-GlcNAc (+ dTDP-Rha/UDP-Galf) => GL-5 (module M00888, complete in this genome)
(1) Decaprenol phosphate + UDP-N-acetyl-D-glucosamine => GlcNAc-pyrophosphoryldecaprenol. UDP-N-acetyl-D-glucosamine + Decaprenol phosphate <=> UMP + GlcNAc-pyrophosphoryldecaprenol (R12075, EC 2.7.8.35). Catalysed by UDP-GlcNAc:undecaprenyl-phosphate/decaprenyl-phosphate GlcNAc-1-phosphate transferase: GII34_08590.
(2) GlcNAc-pyrophosphoryldecaprenol + dTDP-L-rhamnose => Rhamnosyl-N-acetyl-glucosaminyl-decaprenyl diphosphate. dTDP-L-rhamnose + GlcNAc-pyrophosphoryldecaprenol <=> dTDP + Rhamnosyl-N-acetyl-glucosaminyl-decaprenyl diphosphate (R12077, EC 2.4.1.289). Catalysed by N-acetylglucosaminyl-diphospho-decaprenol L-rhamnosyltransferase: GII34_08215.
(3) Rhamnosyl-N-acetyl-glucosaminyl-decaprenyl diphosphate + UDP-alpha-D-galactofuranose => Glycolipid 3. UDP-alpha-D-galactofuranose + Rhamnosyl-N-acetyl-glucosaminyl-decaprenyl diphosphate <=> UDP + Glycolipid 3 (R12078, EC 2.4.1.287). Catalysed by rhamnopyranosyl-N-acetylglucosaminyl-diphospho-decaprenol beta-1,3/1,4-galactofuranosyltransferase: GII34_22285.
(4) Glycolipid 3 => Glycolipid 4. UDP-alpha-D-galactofuranose + Glycolipid 3 <=> UDP + Glycolipid 4 (R12079, EC 2.4.1.287). Catalysed by rhamnopyranosyl-N-acetylglucosaminyl-diphospho-decaprenol beta-1,3/1,4-galactofuranosyltransferase: GII34_22285.
(5) Glycolipid 4 => Glycolipid 5. UDP-alpha-D-galactofuranose + Glycolipid 4 <=> UDP + Glycolipid 5 (R12080, EC 2.4.1.288). Catalysed by galactofuranosylgalactofuranosylrhamnosyl-N-acetylglucosaminyl-diphospho-decaprenol beta-1,5/1,6-galactofuranosyltransferase: GII34_22610.

Further reactions
  AGP + Trehalose monomycolate => mAGP. Trehalose monomycolate + AGP <=> alpha,alpha-Trehalose + mAGP (R13278, EC 2.3.1.-). Catalysed by diacylglycerol O-acyltransferase / trehalose O-mycolyltransferase / mycolyltransferase Ag85: GII34_01480, GII34_03390, GII34_14095, GII34_17485, GII34_17845, GII34_17855, GII34_18145, GII34_21730, GII34_22590.

Other genes on the map
  GII34_22505: arabinosyltransferase [K11385; EC 2.4.2.-]
  GII34_22510: arabinosyltransferase [K11386; EC 2.4.2.-]
  GII34_22485: arabinofuranosyltransferase [K13686; EC 2.4.2.46]
  GII34_10555: DUF2029 domain-containing protein [K16647; EC 2.4.2.47]

Modules complete in this genome
  Galactofuranan biosynthesis, decaprenyl phosphate + UDP-GlcNAc (+ dTDP-Rha/UDP-Galf) => GL-5 (M00888)
